Retinol metabolism in Suricata suricatta

Class: Cofactor metabolism. Proteins placed by automatic annotation (unreviewed entries).

Member: NADP-retinol dehydrogenase (EC 1.1.1.300). Genes: RDH10 (A0A673V9M8)
  all-trans-retinol + NADP(+) = all-trans-retinal + NADPH + H(+) [RHEA:25033]
Member: hydroperoxy icosatetraenoate dehydratase (EC 4.2.1.152). Genes: LOC115302149 (A0A673UXJ9)
  all-trans-retinol + reduced [NADPH--hemoprotein reductase] + O2 = all-trans-retinal + oxidized [NADPH--hemoprotein reductase] + 2 H2O + H(+) [RHEA:42092]
  estrone + reduced [NADPH--hemoprotein reductase] + O2 = 2-hydroxyestrone + oxidized [NADPH--hemoprotein reductase] + H2O + H(+) [RHEA:47208]
  estrone + reduced [NADPH--hemoprotein reductase] + O2 = 4-hydroxyestrone + oxidized [NADPH--hemoprotein reductase] + H2O + H(+) [RHEA:47292]
  17beta-estradiol + reduced [NADPH--hemoprotein reductase] + O2 = 2-hydroxy-17beta-estradiol + oxidized [NADPH--hemoprotein reductase] + H2O + H(+) [RHEA:47212]
  (5Z,8Z,11Z,14Z)-eicosatetraenoate + reduced [NADPH--hemoprotein reductase] + O2 = (14R,15S)-epoxy-(5Z,8Z,11Z)-eicosatrienoate + oxidized [NADPH--hemoprotein reductase] + H2O + H(+) [RHEA:49860]
  (4Z,7Z,10Z,13Z,16Z,19Z)-docosahexaenoate + reduced [NADPH--hemoprotein reductase] + O2 = (19R,20S)-epoxy-(4Z,7Z,10Z,13Z,16Z)-docosapentaenoate + oxidized [NADPH--hemoprotein reductase] + H2O + H(+) [RHEA:52120]
  17beta-estradiol + reduced [NADPH--hemoprotein reductase] + O2 = 4-hydroxy-17beta-estradiol + oxidized [NADPH--hemoprotein reductase] + H2O + H(+) [RHEA:47280]
  all-trans-retinal + reduced [NADPH--hemoprotein reductase] + O2 = all-trans-retinoate + oxidized [NADPH--hemoprotein reductase] + H2O + 2 H(+) [RHEA:42088]
  (15S)-hydroperoxy-(5Z,8Z,11Z,13E)-eicosatetraenoate = 15-oxo-(5Z,8Z,11Z,13E)-eicosatetraenoate + H2O [RHEA:48636]
  (5S)-hydroperoxy-(6E,8Z,11Z,14Z)-eicosatetraenoate = 5-oxo-(6E,8Z,11Z,14Z)-eicosatetraenoate + H2O [RHEA:48632]
  (12S)-hydroperoxy-(5Z,8Z,10E,14Z)-eicosatetraenoate = 12-oxo-(5Z,8Z,10E,14Z)-eicosatetraenoate + H2O [RHEA:37947]
  (13S)-hydroperoxy-(9Z,11E)-octadecadienoate = 13-oxo-(9Z,11E)-octadecadienoate + H2O [RHEA:48716]
  (5Z,8Z,11Z,14Z,17Z)-eicosapentaenoate + reduced [NADPH--hemoprotein reductase] + O2 = (17R,18S)-epoxy-(5Z,8Z,11Z,14Z)-eicosatetraenoate + oxidized [NADPH--hemoprotein reductase] + H2O + H(+) [RHEA:39779]
  (5Z,8Z,11Z,14Z)-eicosatetraenoate + reduced [NADPH--hemoprotein reductase] + O2 = 19-hydroxy-(5Z,8Z,11Z,14Z)-eicosatetraenoate + oxidized [NADPH--hemoprotein reductase] + H2O + H(+) [RHEA:39759]
Member: hydroperoxy icosatetraenoate dehydratase (EC 4.2.1.152). Genes: LOC115302149 (A0A673UXG0)
  all-trans-retinol + reduced [NADPH--hemoprotein reductase] + O2 = all-trans-retinal + oxidized [NADPH--hemoprotein reductase] + 2 H2O + H(+) [RHEA:42092]
  17beta-estradiol + reduced [NADPH--hemoprotein reductase] + O2 = 2-hydroxy-17beta-estradiol + oxidized [NADPH--hemoprotein reductase] + H2O + H(+) [RHEA:47212]
  estrone + reduced [NADPH--hemoprotein reductase] + O2 = 2-hydroxyestrone + oxidized [NADPH--hemoprotein reductase] + H2O + H(+) [RHEA:47208]
  estrone + reduced [NADPH--hemoprotein reductase] + O2 = 4-hydroxyestrone + oxidized [NADPH--hemoprotein reductase] + H2O + H(+) [RHEA:47292]
  17beta-estradiol + reduced [NADPH--hemoprotein reductase] + O2 = 4-hydroxy-17beta-estradiol + oxidized [NADPH--hemoprotein reductase] + H2O + H(+) [RHEA:47280]
  (5Z,8Z,11Z,14Z)-eicosatetraenoate + reduced [NADPH--hemoprotein reductase] + O2 = (14R,15S)-epoxy-(5Z,8Z,11Z)-eicosatrienoate + oxidized [NADPH--hemoprotein reductase] + H2O + H(+) [RHEA:49860]
  (4Z,7Z,10Z,13Z,16Z,19Z)-docosahexaenoate + reduced [NADPH--hemoprotein reductase] + O2 = (19R,20S)-epoxy-(4Z,7Z,10Z,13Z,16Z)-docosapentaenoate + oxidized [NADPH--hemoprotein reductase] + H2O + H(+) [RHEA:52120]
  all-trans-retinal + reduced [NADPH--hemoprotein reductase] + O2 = all-trans-retinoate + oxidized [NADPH--hemoprotein reductase] + H2O + 2 H(+) [RHEA:42088]
  (12S)-hydroperoxy-(5Z,8Z,10E,14Z)-eicosatetraenoate = 12-oxo-(5Z,8Z,10E,14Z)-eicosatetraenoate + H2O [RHEA:37947]
  (13S)-hydroperoxy-(9Z,11E)-octadecadienoate = 13-oxo-(9Z,11E)-octadecadienoate + H2O [RHEA:48716]
  (5S)-hydroperoxy-(6E,8Z,11Z,14Z)-eicosatetraenoate = 5-oxo-(6E,8Z,11Z,14Z)-eicosatetraenoate + H2O [RHEA:48632]
  (15S)-hydroperoxy-(5Z,8Z,11Z,13E)-eicosatetraenoate = 15-oxo-(5Z,8Z,11Z,13E)-eicosatetraenoate + H2O [RHEA:48636]
  (5Z,8Z,11Z,14Z,17Z)-eicosapentaenoate + reduced [NADPH--hemoprotein reductase] + O2 = (17R,18S)-epoxy-(5Z,8Z,11Z,14Z)-eicosatetraenoate + oxidized [NADPH--hemoprotein reductase] + H2O + H(+) [RHEA:39779]
  (5Z,8Z,11Z,14Z)-eicosatetraenoate + reduced [NADPH--hemoprotein reductase] + O2 = 19-hydroxy-(5Z,8Z,11Z,14Z)-eicosatetraenoate + oxidized [NADPH--hemoprotein reductase] + H2O + H(+) [RHEA:39759]
Member: hydroperoxy icosatetraenoate dehydratase (EC 4.2.1.152). Genes: LOC115302150 (A0A673UNS3)
  all-trans-retinol + reduced [NADPH--hemoprotein reductase] + O2 = all-trans-retinal + oxidized [NADPH--hemoprotein reductase] + 2 H2O + H(+) [RHEA:42092]
  estrone + reduced [NADPH--hemoprotein reductase] + O2 = 4-hydroxyestrone + oxidized [NADPH--hemoprotein reductase] + H2O + H(+) [RHEA:47292]
  estrone + reduced [NADPH--hemoprotein reductase] + O2 = 2-hydroxyestrone + oxidized [NADPH--hemoprotein reductase] + H2O + H(+) [RHEA:47208]
  17beta-estradiol + reduced [NADPH--hemoprotein reductase] + O2 = 2-hydroxy-17beta-estradiol + oxidized [NADPH--hemoprotein reductase] + H2O + H(+) [RHEA:47212]
  (5Z,8Z,11Z,14Z)-eicosatetraenoate + reduced [NADPH--hemoprotein reductase] + O2 = (14R,15S)-epoxy-(5Z,8Z,11Z)-eicosatrienoate + oxidized [NADPH--hemoprotein reductase] + H2O + H(+) [RHEA:49860]
  (4Z,7Z,10Z,13Z,16Z,19Z)-docosahexaenoate + reduced [NADPH--hemoprotein reductase] + O2 = (19R,20S)-epoxy-(4Z,7Z,10Z,13Z,16Z)-docosapentaenoate + oxidized [NADPH--hemoprotein reductase] + H2O + H(+) [RHEA:52120]
  17beta-estradiol + reduced [NADPH--hemoprotein reductase] + O2 = 4-hydroxy-17beta-estradiol + oxidized [NADPH--hemoprotein reductase] + H2O + H(+) [RHEA:47280]
  all-trans-retinal + reduced [NADPH--hemoprotein reductase] + O2 = all-trans-retinoate + oxidized [NADPH--hemoprotein reductase] + H2O + 2 H(+) [RHEA:42088]
  (5S)-hydroperoxy-(6E,8Z,11Z,14Z)-eicosatetraenoate = 5-oxo-(6E,8Z,11Z,14Z)-eicosatetraenoate + H2O [RHEA:48632]
  (15S)-hydroperoxy-(5Z,8Z,11Z,13E)-eicosatetraenoate = 15-oxo-(5Z,8Z,11Z,13E)-eicosatetraenoate + H2O [RHEA:48636]
  (12S)-hydroperoxy-(5Z,8Z,10E,14Z)-eicosatetraenoate = 12-oxo-(5Z,8Z,10E,14Z)-eicosatetraenoate + H2O [RHEA:37947]
  (13S)-hydroperoxy-(9Z,11E)-octadecadienoate = 13-oxo-(9Z,11E)-octadecadienoate + H2O [RHEA:48716]
  (5Z,8Z,11Z,14Z,17Z)-eicosapentaenoate + reduced [NADPH--hemoprotein reductase] + O2 = (17R,18S)-epoxy-(5Z,8Z,11Z,14Z)-eicosatetraenoate + oxidized [NADPH--hemoprotein reductase] + H2O + H(+) [RHEA:39779]
  (5Z,8Z,11Z,14Z)-eicosatetraenoate + reduced [NADPH--hemoprotein reductase] + O2 = 19-hydroxy-(5Z,8Z,11Z,14Z)-eicosatetraenoate + oxidized [NADPH--hemoprotein reductase] + H2O + H(+) [RHEA:39759]
